One subsystem of Pfreii (Penicillium-GEMs), a genome-scale metabolic model of Penicillium freii: 3 reactions and 3 genes.
The model file names no subsystems; reactions are grouped by the subsystem or pathway that their identifiers have in BiGG, VMH, KEGG or MetaCyc, so a group may be only a fragment of its pathway.

1. 3,5-tetradecadienoyl-CoA isomerase
   3-trans,5-cis-tetradecadienoyl-CoA → 2-trans,4-trans-tetradecadienoyl-CoA
   Genes: KUM56121.1 or KUM63620.1

2. 2-trans,4-trans-tetradecadienoyl-CoA reductase
   H+ (PROTON_CCO-CYTOSOL) + NADPH + 2-trans,4-trans-tetradecadienoyl-CoA → NADP+ + 3-trans-tetradecenoyl-CoA
   Genes: KUM60167.1

3. 3-trans-tetradecenoyl-CoA isomerase
   3-trans-tetradecenoyl-CoA → 2-trans-tetradecenoyl-CoA
   Genes: KUM56121.1 or KUM63620.1

Subsystem: oleate beta-oxidation (reductase-dependent, yeast)